Clusters of the STRING functional association network
Organism: Niallia circulans

Mixed, incl. MacB, ATP-binding domain, and FtsX-like permease family: KLV24195.1, KLV24196.1, KLV24197.1, KLV24248.1, KLV24198.1
ABC-2 family transporter protein, and Quorum sensing: KLV27453.1, KLV27454.1, KLV27455.1, KLV27456.1, KLV27457.1
Mixed, incl. GTP binding domain, and RNA helicase activity: ylqF, KLV27936.1, KLV27659.1, KLV26487.1, KLV26225.1, KLV25854.1, lon, engB, obgE, cshA, KLV21801.1, rsmG, mnmG, mnmE, KLV20105.1
RNA helicase activity, and GTP binding domain: ylqF, KLV27936.1, KLV27659.1, KLV26487.1, KLV26225.1, KLV25854.1, lon, engB, obgE, cshA
Mixed, incl. FtsX-like permease family, and Protein export membrane protein: KLV27116.1, KLV27117.1, KLV27118.1, KLV27119.1, KLV26861.1, KLV26862.1, KLV26969.1, KLV26970.1, KLV26971.1, KLV26762.1, KLV18901.1, KLV18902.1, KLV18903.1, KLV18904.1, KLV18905.1, KLV18919.1, KLV18906.1, KLV18907.1
Mostly uncharacterized, incl. Protein export membrane protein, and MacB-like periplasmic core domain: KLV26861.1, KLV26862.1, KLV26762.1, KLV18901.1, KLV18902.1, KLV18903.1, KLV18904.1, KLV18905.1, KLV18919.1, KLV18906.1, KLV18907.1
Mixed, incl. MacB-like periplasmic core domain, and Cytosolic acyl coenzyme A thioester hydrolase: KLV18901.1, KLV18902.1, KLV18903.1, KLV18904.1, KLV18905.1, KLV18919.1
RNA pseudouridylate synthase, and tRNA/rRNA methyltransferase, SpoU type: ylqF, KLV26487.1, KLV26225.1, KLV25854.1, obgE
Mixed, incl. MacB-like periplasmic core domain, and FtsX-like permease family: KLV27118.1, KLV27119.1, KLV26969.1, KLV26970.1, KLV26971.1
Mixed, incl. Histidine kinase, and Helix_turn_helix, Lux Regulon: KLV27887.1, KLV26771.1, KLV26772.1, KLV26773.1, KLV26774.1, KLV26775.1, KLV26042.1, KLV26043.1, KLV26044.1, KLV26045.1, KLV26069.1, KLV25870.1, KLV25871.1, KLV25651.1, KLV25652.1, KLV25653.1, KLV25721.1, KLV25677.1, KLV24463.1, KLV24239.1, KLV24240.1
Histidine kinase, and Helix_turn_helix, Lux Regulon: KLV26042.1, KLV26043.1, KLV26044.1, KLV26045.1, KLV25870.1, KLV25871.1, KLV25651.1, KLV25652.1, KLV25653.1, KLV25721.1, KLV25677.1, KLV24463.1, KLV24239.1, KLV24240.1
Histidine kinase, and Helix_turn_helix, Lux Regulon: KLV25651.1, KLV25652.1, KLV25653.1, KLV25721.1, KLV25677.1, KLV24463.1
Histidine kinase, and Helix_turn_helix, Lux Regulon: KLV26042.1, KLV26043.1, KLV26044.1, KLV26045.1, KLV25870.1, KLV25871.1
Mixed, incl. Cell wall-active antibiotics response 4TMS YvqF, and Transcription regulator LuxR, C-terminal: KLV26771.1, KLV26772.1, KLV26773.1, KLV26774.1, KLV26775.1
Mixed, incl. Cation efflux protein, and Carbon-nitrogen hydrolase: KLV28023.1, KLV28024.1, KLV28025.1, KLV26857.1, KLV24806.1, KLV16417.1
Mixed, incl. Horizontal gene transfer, and Pilus organization: DprA, KLV27205.1, KLV27206.1, KLV27385.1, KLV27207.1, KLV27208.1, KLV27209.1, KLV27210.1, KLV27400.1, KLV27341.1, KLV27342.1, KLV27343.1, pdaA, KLV26124.1, KLV26125.1, KLV25861.1, KLV25862.1, KLV25863.1, KLV25864.1, KLV25865.1, KLV24535.1, KLV24500.1, KLV24501.1, KLV24502.1, KLV24503.1, KLV24504.1, KLV24505.1, KLV24506.1, KLV24507.1, KLV24508.1, KLV24509.1, KLV24510.1, KLV24511.1, KLV24536.1, KLV24512.1, KLV24244.1, KLV24245.1
Horizontal gene transfer, and Pilus organization: DprA, KLV27205.1, KLV27206.1, KLV27385.1, KLV27207.1, KLV27208.1, KLV27209.1, KLV27210.1, KLV27400.1, KLV27341.1, KLV24500.1, KLV24501.1, KLV24502.1, KLV24503.1, KLV24504.1, KLV24505.1, KLV24506.1, KLV24507.1, KLV24508.1, KLV24509.1, KLV24510.1, KLV24511.1, KLV24536.1, KLV24512.1, KLV24244.1, KLV24245.1
Mixed, incl. Pilus organization, and Prokaryotic N-terminal methylation motif: KLV24500.1, KLV24501.1, KLV24502.1, KLV24503.1, KLV24504.1, KLV24505.1, KLV24506.1, KLV24507.1, KLV24508.1, KLV24509.1, KLV24510.1, KLV24511.1, KLV24536.1, KLV24512.1
Type II/IV secretion system protein, and Prokaryotic N-terminal methylation motif: KLV24505.1, KLV24506.1, KLV24507.1, KLV24508.1, KLV24509.1, KLV24512.1
Horizontal gene transfer, and Type II protein secretion system complex: DprA, KLV27205.1, KLV27206.1, KLV27385.1, KLV27207.1, KLV27208.1, KLV27209.1, KLV27210.1, KLV27400.1, KLV27341.1, KLV24244.1, KLV24245.1
Mixed, incl. Type II secretion system (T2SS), protein F, and Competence: KLV27205.1, KLV27385.1, KLV27208.1, KLV27209.1, KLV27210.1
Mixed, incl. Guanine phosphoribosyltransferase activity, and Type II protein secretion system complex: DprA, KLV27400.1, KLV27341.1, KLV24244.1, KLV24245.1
Mixed, incl. NodB homology domain, and Glycosyltransferase 2-like: pdaA, KLV25861.1, KLV25862.1, KLV25863.1, KLV25864.1, KLV25865.1
Mostly uncharacterized, incl. Transposition, DNA-mediated, and Sigma-54 interaction domain: KLV28436.1, KLV28437.1, KLV28533.1, KLV28534.1, KLV28535.1, KLV28536.1, KLV28537.1, KLV28006.1, KLV28086.1, KLV27147.1, KLV27149.1, KLV27186.1, KLV27195.1, KLV27196.1, KLV27021.1, KLV27022.1, KLV27087.1, PdxA, KLV26707.1, KLV26720.1, KLV26721.1, KLV26589.1, KLV26591.1, KLV26204.1, KLV25616.1, KLV25650.1, KLV25664.1, KLV25665.1, KLV25666.1, addB, addA, KLV25164.1, KLV25109.1, KLV25110.1, KLV25111.1, KLV25113.1, KLV25114.1, KLV24217.1, KLV22509.1, KLV22338.1, KLV14848.1, KLV14849.1, KLV14850.1, KLV14851.1, KLV14852.1
Mixed, incl. ABC-2 family transporter protein, and Transposition, DNA-mediated: KLV28533.1, KLV28534.1, KLV28535.1, KLV28536.1, KLV28537.1, KLV28006.1, KLV27186.1, KLV27195.1, KLV27196.1, KLV26720.1, KLV26721.1, KLV25616.1, KLV25650.1, KLV25109.1, KLV25110.1, KLV25111.1, KLV25113.1, KLV25114.1, KLV24217.1, KLV22509.1, KLV22338.1, KLV14848.1, KLV14849.1, KLV14850.1, KLV14851.1, KLV14852.1
Mixed, incl. Integrase activity, and DDE transposase sub-family: KLV28006.1, KLV27186.1, KLV27195.1, KLV27196.1, KLV25616.1, KLV25650.1, KLV24217.1, KLV22509.1, KLV22338.1, KLV14848.1, KLV14849.1, KLV14850.1, KLV14851.1, KLV14852.1
Mixed, incl. DDE transposase sub-family, and Phosphotransferase enzyme family: KLV28006.1, KLV27186.1, KLV25616.1, KLV25650.1, KLV24217.1, KLV22509.1, KLV22338.1
Mixed, incl. AIG1 family, and RNA (guanine-N7)-methylation: KLV21801.1, rsmG, mnmG, mnmE, KLV20105.1
Mixed, incl. Integrase activity: KLV14848.1, KLV14849.1, KLV14850.1, KLV14851.1, KLV14852.1
Mixed, incl. ABC-2 family transporter protein, and Sigma-54 interaction domain: KLV28533.1, KLV28534.1, KLV28535.1, KLV28536.1, KLV28537.1, KLV26720.1, KLV26721.1, KLV25109.1, KLV25110.1, KLV25111.1, KLV25113.1, KLV25114.1
Mixed, incl. Sigma-54 interaction domain, and ABC-2 family transporter protein: KLV28533.1, KLV28534.1, KLV28535.1, KLV28536.1, KLV28537.1
Mixed, incl. Negative regulation of growth, and ABC-2 family transporter protein: KLV25109.1, KLV25110.1, KLV25111.1, KLV25113.1, KLV25114.1
Mixed, incl. PD-(D/E)XK nuclease superfamily, and 2-keto-3-deoxygluconate permease: KLV28436.1, KLV28437.1, KLV28086.1, KLV27147.1, KLV27149.1, KLV27021.1, KLV27022.1, KLV27087.1, PdxA, KLV26707.1, KLV26589.1, KLV26591.1, KLV26204.1, KLV25664.1, KLV25665.1, KLV25666.1, addB, addA, KLV25164.1
Mixed, incl. PD-(D/E)XK nuclease superfamily, and Chitin binding: KLV28436.1, KLV28437.1, KLV28086.1, KLV26707.1, KLV26204.1, KLV25664.1, KLV25665.1, KLV25666.1, addB, addA
PD-(D/E)XK nuclease superfamily, and Dienelactone hydrolase family: KLV25664.1, KLV25665.1, KLV25666.1, addB, addA
Chitin binding, and Response to antibiotic: KLV28436.1, KLV28437.1, KLV28086.1, KLV26707.1, KLV26204.1
2-keto-3-deoxygluconate permease, and Winged helix-turn-helix DNA-binding: KLV27021.1, KLV27022.1, KLV27087.1, PdxA, KLV25164.1
Mostly uncharacterized, incl. Lipoteichoic acid metabolic process, and Bacterial regulatory proteins, tetR family: KLV28404.1, KLV28427.1, KLV28428.1, KLV28429.1, KLV28589.1, KLV28496.1, KLV28530.1, KLV28558.1, KLV28559.1, KLV28560.1, KLV28561.1, KLV28111.1, KLV28112.1, KLV27620.1, dltD, dltC, dltB, dltA, KLV27687.1, KLV27122.1, KLV27123.1, rlmD, KLV26725.1, KLV26726.1, KLV26790.1, KLV26522.1, KLV26530.1, KLV26532.1, KLV26259.1, KLV26015.1, KLV26016.1, KLV26017.1, KLV25842.1, KLV25843.1, KLV25945.1, KLV25844.1, KLV25952.1, KLV25934.1, KLV25620.1, KLV25571.1, KLV25480.1, KLV25161.1, KLV24467.1, KLV24208.1, KLV23278.1, KLV21919.1, Shc, KLV16599.1, KLV14419.1
Mostly uncharacterized, incl. Lipoteichoic acid metabolic process, and Alpha/beta hydrolase family: KLV28404.1, KLV28496.1, KLV28530.1, KLV28111.1, KLV28112.1, KLV27620.1, dltD, dltC, dltB, dltA, KLV27687.1, KLV27122.1, KLV27123.1, rlmD, KLV26725.1, KLV26726.1, KLV26790.1, KLV26522.1, KLV26530.1, KLV26532.1, KLV26259.1, KLV26015.1, KLV26016.1, KLV26017.1, KLV25952.1, KLV25934.1, KLV25620.1, KLV25571.1, KLV25480.1, KLV25161.1, KLV24467.1, KLV24208.1, KLV23278.1, KLV21919.1, Shc, KLV16599.1, KLV14419.1
Mixed, incl. Nucleobase-containing compound catabolic process, and ATPase regulator activity: KLV28404.1, KLV28530.1, KLV27620.1, KLV27687.1, KLV26522.1, KLV26530.1, KLV26532.1, KLV26259.1, KLV26015.1, KLV26016.1, KLV26017.1, KLV25952.1, KLV25934.1, KLV25620.1, KLV25480.1, KLV25161.1, KLV24208.1, KLV21919.1, KLV16599.1
